MapMan bin: Vesicle trafficking > post-Golgi trafficking > vesicle tethering > HOPS/CORVET tethering complexes > CORVET-specific component VPS8
Species: Vanilla planifolia
Database: MapMan bin assignment (PLAZA 5.0)
Identifier: 22.3.4.9.8
Parent bin: Vesicle trafficking > post-Golgi trafficking > vesicle tethering > HOPS/CORVET tethering complexes

Genes assigned to this bin (2):
- HPP92_014634
- HPP92_014635
